EMBL GEMs Selenihalanaerobacter shriftii ATCC BAA 73: Glutamate metabolism
Organism: Selenihalanaerobacter shriftii ATCC BAA 73
4 reactions and 5 genes.
The model file names no subsystems; reactions are grouped by the subsystem or pathway that their identifiers have in BiGG, VMH, KEGG or MetaCyc, so a group may be only a fragment of its pathway.

- ATP + L-Glutamate + Ammonium -> ADP + L-Glutamine + H+ + Phosphate in the cytosol. Glutamine synthetase (EC 6.3.1.2), encoded by WP_078809498.1.
- L-Glutamine + H2O -> L-Glutamate + Ammonium in the cytosol. Glutaminase (EC 6.3.5.5), encoded by WP_078810915.1.
- L-Glutamate + H2O + NADP+ <-> 2-Oxoglutarate + H+ + NADPH + Ammonium in the cytosol. Glutamate dehydrogenase (NADP) (EC 1.4.1.4), encoded by WP_078810193.1.
- 2-Oxoglutarate + L-Glutamine + H+ + NADPH -> 2 L-Glutamate + NADP+ in the cytosol. Glutamate synthase (NADPH) (EC 1.4.1.13), encoded by WP_078809798.1 and WP_078810191.1.